Organism: Entomospira culicis BR151, genome GCF_028748145.1 (Spirochaetota); 6 of 12 orthologous groups of one pathway present.

- RlmE, 23S rRNA U2552 (ribose-2'-O)-methylase RlmE/FtsJ (COG0293; EC 2.1.1.166): PVA46_RS01145 (WP_167694945.1, 202 aa)
  uridine(2552) in 23S rRNA + S-adenosyl-L-methionine = 2'-O-methyluridine(2552) in 23S rRNA + S-adenosyl-L-homocysteine + H(+)
- RlmK, 23S rRNA G2069 N7-methylase RlmK or C1962 C5-methylase RlmI (COG1092; EC 2.1.1.264): PVA46_RS02985 (WP_167695277.1, 341 aa), PVA46_RS06945 (WP_167696012.1, 732 aa)
  guanosine(2069) in 23S rRNA + S-adenosyl-L-methionine = N(2)-methylguanosine(2069) in 23S rRNA + S-adenosyl-L-homocysteine + H(+)
- RlmL, 23S rRNA G2445 N2-methylase RlmL (COG0116; EC 2.1.1.173): PVA46_RS06945 (WP_167696012.1, 732 aa)
  guanosine(2445) in 23S rRNA + S-adenosyl-L-methionine = N(2)-methylguanosine(2445) in 23S rRNA + S-adenosyl-L-homocysteine + H(+)
- RlmN, 23S rRNA A2503 and tRNA A37 adenine C2-methylase RlmN (COG0820; EC 2.1.1.192): PVA46_RS01040 (WP_167694925.1, 333 aa), PVA46_RS02240 (WP_167695138.1, 363 aa)
  (1) adenosine(2503) in 23S rRNA + 2 reduced [2Fe-2S]-[ferredoxin] + 2 S-adenosyl-L-methionine = 2-methyladenosine(2503) in 23S rRNA + 5'-deoxyadenosine + L-methionine + 2 oxidized [2Fe-2S]-[ferredoxin] + S-adenosyl-L-homocysteine. (2) adenosine(37) in tRNA + 2 reduced [2Fe-2S]-[ferredoxin] + 2 S-adenosyl-L-methionine = 2-methyladenosine(37) in tRNA + 5'-deoxyadenosine + L-methionine + 2 oxidized [2Fe-2S]-[ferredoxin] + S-adenosyl-L-homocysteine
- RlhA, 23S rRNA C2501 and tRNA U34 5'-hydroxylation protein RlhA/YrrN/YrrO (COG0826): PVA46_RS04905 (WP_167695643.1, 427 aa)
- RluA, 23S rRNA- or tRNA-specific pseudouridine synthase RluA (COG0564; EC 5.4.99.28;EC 5.4.99.29): PVA46_RS01875 (WP_167695080.1, 207 aa), PVA46_RS02560 (WP_167695197.1, 243 aa), PVA46_RS05055 (WP_167695669.1, 312 aa), PVA46_RS05165 (WP_167695690.1, 339 aa)
  uridine(32) in tRNA = pseudouridine(32) in tRNA; uridine(746) in 23S rRNA = pseudouridine(746) in 23S rRNA
Not found in this genome: RlmF (COG3129), RlmH (COG1576), RlmJ (COG2961), RlmM (COG2933), MrnC (COG1939), YhaM (COG3481)

Pathway or system: 23S rRNA modification.
